L-leucine biosynthesis in Jiella endophytica

Class: Amino-acid biosynthesis. Proteins placed by automatic annotation (unreviewed entries).

Sub-pathway: L-leucine from 3-methyl-2-oxobutanoate
Step 1 of 4: 2-isopropylmalate synthase (EC 2.3.3.13). Genes: leuA (E3C22_10265, A0A4Y8RKQ7)
  3-methyl-2-oxobutanoate + acetyl-CoA + H2O = (2S)-2-isopropylmalate + CoA + H(+) [RHEA:21524]
Step 2 of 4: 3-isopropylmalate dehydratase (EC 4.2.1.33). Genes: leuD (E3C22_22240, A0A4Y8R9W6), leuD (E3C22_14465, A0A4Y8RGL6), leuC (E3C22_13615, A0A4Y8RIA6), leuC (E3C22_14470, A0A4Y8RIA7)
  (2R,3S)-3-isopropylmalate = (2S)-2-isopropylmalate [RHEA:32287]
Step 3 of 4: 3-isopropylmalate dehydrogenase (EC 1.1.1.85). Genes: leuB (E3C22_11045, A0A4Y8RIU7)
  (2R,3S)-3-isopropylmalate + NAD(+) = 4-methyl-2-oxopentanoate + CO2 + NADH [RHEA:32271]
Step 4 of 4: branched-chain-amino-acid transaminase (EC 2.6.1.42). Genes: ilvE (E3C22_05880, A0A4Y8RPC6)
  L-leucine + 2-oxoglutarate = 4-methyl-2-oxopentanoate + L-glutamate [RHEA:18321]
  L-isoleucine + 2-oxoglutarate = (S)-3-methyl-2-oxopentanoate + L-glutamate [RHEA:24801]
  L-valine + 2-oxoglutarate = 3-methyl-2-oxobutanoate + L-glutamate [RHEA:24813]
